Pentose and glucuronate interconversion in Steroidobacter agaridevorans

Class: Carbohydrate metabolism. Proteins placed by automatic annotation (unreviewed entries).

Member: mannonate dehydratase (EC 4.2.1.8). Genes: GCM10011487_58330 (A0A829YLW8)
  D-mannonate = 2-dehydro-3-deoxy-D-gluconate + H2O [RHEA:20097]
Member: glucuronate isomerase (EC 5.3.1.12). Genes: uxaC (GCM10011487_07440, A0A829Y675)
  aldehydo-D-galacturonate = keto-D-tagaturonate [RHEA:27702]
  D-glucuronate = D-fructuronate [RHEA:13049]
